Glycolysis / Gluconeogenesis in Ferrovum myxofaciens P3G
Subsystem of EMBL GEMs Ferrovum myxofaciens P3G, a genome-scale metabolic model of Ferrovum myxofaciens P3G. It holds 18 reactions and 27 genes.
The model file names no subsystems; reactions are grouped by the subsystem or pathway that their identifiers have in BiGG, VMH, KEGG or MetaCyc, so a group may be only a fragment of its pathway.

reaction | equation | compartment | EC | gene rule | PMID
Enolase | D-Glycerate 2-phosphate <=> H2O + Phosphoenolpyruvate | cytosol | 4.2.1.11 | WP_031596641.1 | -
Pyruvate kinase | ADP + H+ + Phosphoenolpyruvate => ATP + Pyruvate | cytosol | 2.7.1.40 | WP_031595885.1 or fabF | -
Pyruvate dehydrogenase | CoA + NAD+ + Pyruvate => Acetyl-CoA + CO2 + NADH | cytosol | 2.3.1.12 | (WP_031596018.1 and lpdA and WP_051862577.1) or (WP_031596018.1 and WP_051862577.1 and WP_051862579.1) | -
Hexokinase (D-glucose:ATP) | ATP + D-Glucose => ADP + D-Glucose 6-phosphate + H+ | cytosol | 2.7.1.2 | WP_031596635.1 | -
Glucose-6-phosphate isomerase | D-Glucose 6-phosphate <=> D-Fructose 6-phosphate | cytosol | 5.3.1.9 | pgi | -
Phosphofructokinase | ATP + D-Fructose 6-phosphate => ADP + D-Fructose 1,6-bisphosphate + H+ | cytosol | 2.7.1.11 | WP_031598195.1 | -
Fructose-bisphosphate aldolase | D-Fructose 1,6-bisphosphate <=> Dihydroxyacetone phosphate + Glyceraldehyde 3-phosphate | cytosol | 4.1.2.13 | fba | -
Triose-phosphate isomerase | Dihydroxyacetone phosphate <=> Glyceraldehyde 3-phosphate | cytosol | 5.3.1.1 | tpiA | -
Glyceraldehyde-3-phosphate dehydrogenase | Glyceraldehyde 3-phosphate + NAD+ + Phosphate <=> 3-Phospho-D-glyceroyl phosphate + H+ + NADH | cytosol | 1.2.1.59 | gap | -
Phosphoglycerate kinase | 3-Phospho-D-glycerate + ATP <=> 3-Phospho-D-glyceroyl phosphate + ADP | cytosol | 2.7.2.3 | WP_031595883.1 | -
Fructose-bisphosphatase | D-Fructose 1,6-bisphosphate + H2O => D-Fructose 6-phosphate + Phosphate | cytosol | 3.1.3.11 | HO274_RS06170 | -
Phosphoglycerate mutase | D-Glycerate 2-phosphate <=> 3-Phospho-D-glycerate | cytosol | 5.4.2.12 | WP_031595877.1 or WP_031597521.1 | -
1,4-alpha-glucan branching enzyme (glycogen -> bglycogen) | Glycogen => Branching glycogen | cytosol | 2.4.1.18 | WP_031596094.1 | -
Glycogen phosphorylase | Branching glycogen + Phosphate => D-Glucose 1-phosphate | cytosol | 2.4.1.1 | WP_031595053.1 | -
Glucose-1-phosphate adenylyltransferase | ATP + D-Glucose 1-phosphate + H+ => ADPglucose + Diphosphate | cytosol | 2.7.7.27 | glgC or galU or WP_031599324.1 | -
Glycogen synthase (ADPGlc) | ADPglucose => ADP + Glycogen + H+ | cytosol | 2.4.1.21 | WP_031596098.1 or WP_031598823.1 | -
Glycogen phosphorylase | Glycogen + Phosphate => D-Glucose 1-phosphate | cytosol | - | WP_031595053.1 or WP_031596094.1 or glgP or WP_084190100.1 | -
Glycogen debranching enzyme (bglycogen -> glycogen) | Branching glycogen => Glycogen | cytosol | 2.4.1.18 | WP_031596390.1 | -